Protein lipoylation via endogenous pathway in Leptospira jelokensis

Class: Protein modification. Proteins placed by automatic annotation (unreviewed entries).

Sub-pathway: protein N(6)-(lipoyl)lysine from octanoyl-[acyl-carrier-protein]
Step 1 of 2: lipoyl(octanoyl) transferase (EC 2.3.1.181). Genes: lipB (EHQ62_01260, A0A4Z1AB27)
  octanoyl-[ACP] + L-lysyl-[protein] = N(6)-octanoyl-L-lysyl-[protein] + holo-[ACP] + H(+) [RHEA:17665]
Step 2 of 2: lipoyl synthase (EC 2.8.1.8). Genes: lipA (EHQ62_06360, A0A4Z0ZVI9)
  [[Fe-S] cluster scaffold protein carrying a second [4Fe-4S](2+) cluster] + N(6)-octanoyl-L-lysyl-[protein] + 2 oxidized [2Fe-2S]-[ferredoxin] + 2 S-adenosyl-L-methionine + 4 H(+) = [[Fe-S] cluster scaffold protein] + N(6)-[(R)-dihydrolipoyl]-L-lysyl-[protein] + 4 Fe(3+) + 2 hydrogen sulfide + 2 5'-deoxyadenosine + 2 L-methionine + 2 reduced [2Fe-2S]-[ferredoxin] [RHEA:16585]
